Gut microbiome atlas model msp_0766: Vitamin B6 metabolism
Organism: unclassified Oscillibacter (metagenomic species pangenome msp_0766)
7 reactions.
The model file names no subsystems; reactions are grouped by the subsystem or pathway that their identifiers have in BiGG, VMH, KEGG or MetaCyc, so a group may be only a fragment of its pathway.

1. ATP:pyridoxal 5'-phosphotransferase, EC 2.7.1.35
   ATP + Pyridoxal → ADP + Pyridoxal phosphate  (cytosol)

2. ATP:pyridoxal 5'-phosphotransferase, EC 2.7.1.35
   ATP + Pyridoxol → ADP + Pyridoxine phosphate  (cytosol)

3. ATP:pyridoxal 5'-phosphotransferase, EC 2.7.1.35
   ATP + PM → ADP + Pyridoxamine phosphate  (cytosol)

4. O-Phospho-4-hydroxy-L-threonine:2-oxoglutarate aminotransferase, EC 2.6.1.52
   2-Oxoglutarate + 4-(Phosphonooxy)-threonine ⇌ L-Glutamate + 2-Oxo-3-hydroxy-4-phosphobutanoate  (cytosol)

5. NAD-dependent threonine 4-phosphate dehydrogenase, EC 1.1.1.262
   NAD + 4-(Phosphonooxy)-threonine ⇌ NADH + H+ + 2-Amino-3-oxo-4-phosphonooxybutyrate  (cytosol)

6. rxn05116
   H+ + 2-Amino-3-oxo-4-phosphonooxybutyrate → CO2 + 3-Amino-2-oxopropyl phosphate  (cytosol)

7. pyridoxine 5'-phosphate synthase, EC 2.6.99.2
   1-deoxy-D-xylulose5-phosphate + 3-Amino-2-oxopropyl phosphate → 2 H2O + Phosphate + 2 H+ + Pyridoxine phosphate  (cytosol)